Synthesis of IP2, IP, and Ins in the cytosol

Organism: Mus musculus
Source: Reactome R-MMU-1855183; GO: inositol phosphate metabolic process (GO:0043647)

Inferred computationally, by protein orthology, from the curated human pathway; names of forms and residue numbers follow that pathway's proteins.

Part of: Inositol phosphate metabolism

Evidence (PubMed): 11331907, 17068342, 20414202, 15024000

Steps, following the curated links (steps without a link are placed after those that make their inputs):

Step 1: I(1,3,4)P3 is dephosphorylated to I(3,4)P2 by INPP1 in the cytosol
H2O + I(1,3,4)P3 → Pi + I(3,4)P2
Location: cytosol
Catalysed by: INPP1:Mg2+, inositol-1,3,4-trisphosphate 1-phosphatase activity (EC 3.1.3)
Where:
  I(1,3,4)P3 = 1D-myo-inositol 1,3,4-trisphosphate(6-)
  I(3,4)P2 = 1D-myo-inositol 3,4-biphosphate(4-)
  INPP1:Mg2+ = complex of Mg2+, INPP1
Evidence (PubMed): 8390685
Follows, from another pathway: I(1,3,4,5)P4 is dephosphorylated to I(1,3,4)P3 by INPP5[3]/ITPK1 in the cytosol (in Synthesis of IP3 and IP4 in the cytosol); I(1,3,4,5)P4 is dephosphorylated to I(1,3,4)P3 by INPP5B at the plasma membrane (in Synthesis of IP3 and IP4 in the cytosol); I(1,3,4,6)P4 is dephosphorylated to I(1,3,4)P3 by ITPK1 in the cytosol (in Synthesis of IP3 and IP4 in the cytosol)
Leads to: step 2

Step 2: I(3,4)P2 is dephosphorylated to I3P by INPP4A/B in the cytosol
H2O + I(3,4)P2 → I3P + Pi
Location: cytosol
Catalysed by: INPP4A/B, inositol-3,4-bisphosphate 4-phosphatase activity (EC 3.1.3)
Where:
  I3P = 1D-myo-inositol 3-phosphate(2-)
  INPP4A/B = any of INPP4A, INPP4B
Evidence (PubMed): 7608176, 9295334
Leads to: step 8

Step 3: I(1,4,5)P3 is dephosphorylated to I(1,4)P2 by INPP5(4) in the cytosol
IP3 + H2O → I(1,4)P2 + Pi
Location: cytosol
Catalysed by: INPP5(4), inositol-1,4,5-trisphosphate 5-phosphatase activity (EC 3.1.3.56)
Where:
  IP3 = 1D-myo-inositol 1,4,5-trisphosphate(6-)
  I(1,4)P2 = 1D-myo-inositol 1,4-bisphosphate(4-)
  INPP5(4) = any of OCRL, INPP5J, SYNJ1
Evidence (PubMed): 10593988, 15474001, 7761412, 9430698
Follows, from another pathway: PI(4,5)P2 is hydrolysed to I(1,4,5)P3 and DAG by cytosolic PLC[2] at the plasma membrane (in Synthesis of IP3 and IP4 in the cytosol); PI(4,5)P2 is hydrolysed to I(1,4,5)P3 and DAG by tethered PLC[1] at the plasma membrane (in Synthesis of IP3 and IP4 in the cytosol); PL(C)D4:3xCa2+ hydrolse PI(4,5)P2 to I(1,4,5)P3 and DAG at the ER membrane (in Synthesis of IP3 and IP4 in the cytosol); I(1,3,4,5)P4 is dephosphorylated to I(1,4,5)P3 by PTEN in the cytosol (in Synthesis of IP3 and IP4 in the cytosol)
Leads to: step 5

Step 4: I(1,4,5)P3 is dephosphorylated to I(1,4)P2 by INPP5A/B at the plasma membrane
IP3 + H2O → I(1,4)P2 + Pi
Location: cytosol
Catalysed by: INPP5A/B [plasma membrane], inositol-1,4,5-trisphosphate 5-phosphatase activity (EC 3.1.3.56)
Where:
  INPP5A/B = any of INPP5A, INPP5B(1-990) (Inpp5b)
Evidence (PubMed): 1718960, 7721860, 8006039, 15474001
Follows, from another pathway: PI(4,5)P2 is hydrolysed to I(1,4,5)P3 and DAG by cytosolic PLC[2] at the plasma membrane (in Synthesis of IP3 and IP4 in the cytosol); PI(4,5)P2 is hydrolysed to I(1,4,5)P3 and DAG by tethered PLC[1] at the plasma membrane (in Synthesis of IP3 and IP4 in the cytosol); PL(C)D4:3xCa2+ hydrolse PI(4,5)P2 to I(1,4,5)P3 and DAG at the ER membrane (in Synthesis of IP3 and IP4 in the cytosol); I(1,3,4,5)P4 is dephosphorylated to I(1,4,5)P3 by PTEN in the cytosol (in Synthesis of IP3 and IP4 in the cytosol)
Leads to: step 5

Step 5: I(1,4)P2 is dephosphorylated to I4P by INPP1 in the cytosol
H2O + I(1,4)P2 → I4P + Pi
Location: cytosol
Catalysed by: INPP1:Mg2+, inositol-1,4-bisphosphate 1-phosphatase activity (EC 3.1.3.57)
Where:
  I4P = 1D-myo-inositol 4-phosphate(2-)
Evidence (PubMed): 8390685
Leads to: step 6

Step 6: I4P is dephosphorylated to Ins by IMPA1/2 in the cytosol
H2O + I4P → Ins + Pi
Location: cytosol
Catalysed by: IMPA1/2, inositol monophosphate 4-phosphatase activity (EC 3.1.3.25)
Where:
  Ins = myo-inositol
  IMPA1/2 = any of IMPA1 dimer, IMPA2 dimer
  IMPA1 dimer = complex of 2 IMPA1:Mg2+
  IMPA1:Mg2+ = complex of Mg2+, IMPA1
  IMPA2 dimer = complex of 2 IMPA2:Mg2+
  IMPA2:Mg2+ = complex of Mg2+, IMPA2
Evidence (PubMed): 17068342

Step 7: Glc6P is isomerised to I3P by ISYNA1 in the cytosol
Glc6P → I3P
Location: cytosol
Catalysed by: ISYNA1:NAD+, inositol-3-phosphate synthase activity (EC 5.5.1.4)
Where:
  Glc6P = D-glucopyranose 6-phosphate(2-)
  ISYNA1:NAD+ = complex of ISYNA1, NAD
Evidence (PubMed): 15024000
Leads to: step 8

Step 8: I3P is dephosphorylated to Ins by IMPA1/2 in the cytosol
H2O + I3P → Ins + Pi
Location: cytosol
Catalysed by: IMPA1/2, inositol monophosphate 3-phosphatase activity (EC 3.1.3.25)
Evidence (PubMed): 17068342
Leads to: step 9

Step 9: MIOX oxidises Ins to GlcA
Ins + O2 → H+ + GlcA + H2O
Location: cytosol
Catalysed by: MIOX:2xFe2+, inositol oxygenase activity (EC 1.13.99.1)
Where:
  GlcA = D-glucopyranuronate
  MIOX:2xFe2+ = complex of 2 Fe2+, MIOX
Evidence (PubMed): 15504367, 18364358

Step 10: I1P is dephosphorylated to Ins by IMPA1/2 in the cytosol
I1P + H2O → Ins + Pi
Location: cytosol
Catalysed by: IMPA1/2, inositol monophosphate 1-phosphatase activity (EC 3.1.3.25)
Where:
  I1P = 1D-myo-inositol 1-phosphate(2-)
Evidence (PubMed): 17068342, 1377913

Step 11: I(1,3,4)P3 is dephosphorylated to I(1,3)P2 by INPP4A/B in the cytosol
H2O + I(1,3,4)P3 → I(1,3)P2 + Pi
Location: cytosol
Catalysed by: INPP4A/B, inositol-1,3,4-trisphosphate 4-phosphatase activity (EC 3.1.3)
Where:
  I(1,3)P2 = 1D-myo-inositol 1,3-biphosphate(4-)
Evidence (PubMed): 7608176, 9295334
Follows, from another pathway: I(1,3,4,5)P4 is dephosphorylated to I(1,3,4)P3 by INPP5[3]/ITPK1 in the cytosol (in Synthesis of IP3 and IP4 in the cytosol); I(1,3,4,5)P4 is dephosphorylated to I(1,3,4)P3 by INPP5B at the plasma membrane (in Synthesis of IP3 and IP4 in the cytosol); I(1,3,4,6)P4 is dephosphorylated to I(1,3,4)P3 by ITPK1 in the cytosol (in Synthesis of IP3 and IP4 in the cytosol)

Genes (12): Impa1, Impa2, Inpp1, Inpp4a, Inpp4b, Inpp5a, Inpp5b, Inpp5j, Isyna1, Miox, Ocrl, Synj1